# Galactose metabolism - Mycoplasmopsis bovis Hubei-1
KEGG pathway mbh00052
Organism: Mycoplasmopsis bovis Hubei-1 (Prokaryotes > Bacteria > Mycoplasmatota > Mycoplasmopsis)
Derived from the reference map by orthology, which does not show that the pathway is active here.
Class: Metabolism > Carbohydrate metabolism

Reactions
* D-Glucose 1-phosphate <=> UDP-glucose. UTP + D-Glucose 1-phosphate <=> Diphosphate + UDP-glucose (R00289, EC 2.7.7.9). Catalysed by UTP--glucose-1-phosphate uridylyltransferase: gtaB (MMB_0493).
* D-Glucose 1-phosphate <=> alpha-D-Glucose 6-phosphate (R00959, EC 5.4.2.2). Catalysed by phosphoglucomutase: MMB_0500.
